ubiquinol-10 biosynthesis (prokaryotic) in Pelvetia canaliculata
Subsystem of phaeogem Pelvetia canaliculata, a genome-scale metabolic model of Pelvetia canaliculata. It holds 3 reactions and 19 genes.

reaction | equation | compartment | EC | gene rule | PMID
4-hydroxybenzoate decaprenyltransferase | all-trans-decaprenyl diphosphate + 4-Hydroxybenzoate → 4-hydroxy-3-decaprenylbenzoate + diphosphate | cytosol | - | (P_canaliculata_contig74454_21036_1 and P_canaliculata_contig239_11510_1) or (P_canaliculata_contig9773_23874_1) | -
RXN-9235 | S-adenosyl-L-methionine + all trans-decaprenyl-2-methoxy-6-1,4-benzoquinol → H+ + 6-methoxy-3-methyl-2-all-trans-decaprenyl-1,4-benzoquinol + S-adenosyl-L-homocysteine | cytosol | - | (P_canaliculata_contig22260_10929_1 and P_canaliculata_contig40745_15928_1 and P_canaliculata_contig10473_653_1 and P_canaliculata_contig21340_10584_1) or (P_canaliculata_contig3843_15475_1) or (P_canaliculata_contig22260_10929_1 and P_canaliculata_contig40745_15928_1 and P_canaliculata_contig21340_10584_1) or (P_canaliculata_contig12176_2855_1) or (P_canaliculata_contig6946_20410_1) or (P_canaliculata_contig15554_6933_1) or (P_canaliculata_contig12127_2774_1) or (P_canaliculata_contig19323_9707_1) or (P_canaliculata_contig5440_18392_1) or (P_canaliculata_contig17184_8716_1) or (P_canaliculata_contig3563_14845_1) | -
3-demethylubiquinone-10 3-O-methyltransferase | S-adenosyl-L-methionine + 3-demethylubiquinol-10 → H+ + ubiquinol-10 + S-adenosyl-L-homocysteine | cytosol | - | (P_canaliculata_contig10324_464_1) or (P_canaliculata_contig6288_19627_1) or (P_canaliculata_contig61750_19473_1) | -